# Glyoxylate and dicarboxylate metabolism - Aquaspirillum sp. LM1
KEGG pathway aql00630
Organism: Aquaspirillum sp. LM1 (Prokaryotes > Bacteria > Betaproteobacteria > Aquaspirillum)
Projected from a reference pathway through KEGG orthologs, so not all of it need apply to this organism.
Only part of this genome's gene assignments is listed here.
Class: Metabolism > Carbohydrate metabolism

[Glyoxylate cycle (module M00012, complete in this genome)]
Step 1: Acetyl-CoA + Oxaloacetate <=> Citrate. Citrate + CoA <=> Acetyl-CoA + H2O + Oxaloacetate (R00351, EC 2.3.3.1, 2.3.3.5). Catalysed by citrate synthase: BXU06_03490; 2-methylcitrate synthase: BXU06_07190.
Step 2: Citrate <=> cis-Aconitate. Citrate <=> cis-Aconitate + H2O (R01325, EC 4.2.1.3). Catalysed by aconitate hydratase 2 / 2-methylisocitrate dehydratase: BXU06_05815.
Step 3: cis-Aconitate <=> Isocitrate. Isocitrate <=> cis-Aconitate + H2O (R01900, EC 4.2.1.3). Catalysed by aconitate hydratase 2 / 2-methylisocitrate dehydratase: BXU06_05815.
Step 4: Isocitrate => Glyoxylate. Isocitrate <=> Succinate + Glyoxylate (R00479, EC 4.1.3.1). Catalysed by isocitrate/methylisocitrate lyase: BXU06_10255.
Step 5: Acetyl-CoA + Glyoxylate <=> (S)-Malate. (S)-Malate + CoA <=> Acetyl-CoA + H2O + Glyoxylate (R00472, EC 2.3.3.9). Catalysed by malate synthase: BXU06_09095.
Step 6: (S)-Malate <=> Oxaloacetate. (S)-Malate + NAD+ <=> Oxaloacetate + NADH + H+ (R00342, EC 1.1.1.37). Catalysed by malate dehydrogenase: BXU06_03455.

[Further reactions]
Acetyl-CoA => Acetoacetyl-CoA. 2 Acetyl-CoA <=> CoA + Acetoacetyl-CoA (R00238, EC 2.3.1.9). Catalysed by acetyl-CoA C-acetyltransferase: BXU06_03085, BXU06_08695, BXU06_10570.
Acetoacetyl-CoA => (R)-3-Hydroxybutanoyl-CoA. (R)-3-Hydroxybutanoyl-CoA + NADP+ <=> Acetoacetyl-CoA + NADPH + H+ (R01977, EC 1.1.1.36). Catalysed by acetoacetyl-CoA reductase: BXU06_09460.
(R)-3-Hydroxybutanoyl-CoA => Crotonoyl-CoA. (R)-3-Hydroxybutanoyl-CoA <=> Crotonoyl-CoA + H2O (R03027, EC 4.2.1.55). Catalysed by 3-hydroxybutyryl-CoA dehydratase: BXU06_11435.
2-Phosphoglycolate => Glycolate. 2-Phosphoglycolate + H2O <=> Glycolate + Orthophosphate (R01334, EC 3.1.3.18). Catalysed by phosphoglycolate phosphatase: BXU06_01450, BXU06_04875, BXU06_10445.
Hydrogen peroxide => Oxygen. 2 Hydrogen peroxide <=> Oxygen + 2 H2O (R00009, EC 1.11.1.6). Catalysed by catalase: BXU06_09600.
Glycine => L-Serine. 5,10-Methylenetetrahydrofolate + Glycine + H2O <=> Tetrahydrofolate + L-Serine (R00945, EC 2.1.2.1). Catalysed by glycine hydroxymethyltransferase: glyA (BXU06_09435).
Hydroxypyruvate => D-Glycerate. D-Glycerate + NAD+ <=> Hydroxypyruvate + NADH + H+ (R01388, EC 1.1.1.29). Catalysed by glycerate dehydrogenase: BXU06_12715.
Glycine => Ammonia. Glycine + Tetrahydrofolate + NAD+ <=> 5,10-Methylenetetrahydrofolate + Ammonia + CO2 + NADH + H+ (R01221, EC 1.4.1.27). Catalysed by glycine cleavage system P protein (glycine dehydrogenase): BXU06_03945; dihydrolipoyl dehydrogenase: BXU06_00235, BXU06_03505; glycine cleavage system T protein (aminomethyltransferase): BXU06_03955.
Formate <=> CO2. Formate + NAD+ <=> H+ + CO2 + NADH (R00519, EC 1.17.1.9). Catalysed by formate dehydrogenase iron-sulfur subunit: BXU06_10385.
Glycolate <=> Glyoxylate. Glycolate + NAD+ <=> Glyoxylate + NADH + H+ (R00717, EC 1.1.1.29). Catalysed by glycerate dehydrogenase: BXU06_12715.
L-Glutamate => L-Glutamine. ATP + L-Glutamate + Ammonia <=> ADP + Orthophosphate + L-Glutamine (R00253, EC 6.3.1.2). Catalysed by glutamine synthetase: BXU06_01865, BXU06_02125, BXU06_02555, BXU06_05515, BXU06_15355.
Hydroxypyruvate <=> 2-Hydroxy-3-oxopropanoate (R01394, EC 5.3.1.22). Catalysed by hydroxypyruvate isomerase: BXU06_06445.
D-Glycerate <=> 2-Hydroxy-3-oxopropanoate. D-Glycerate + NAD+ <=> 2-Hydroxy-3-oxopropanoate + NADH + H+ (R01745, EC 1.1.1.60). Catalysed by 2-hydroxy-3-oxopropionate reductase: BXU06_09875.
D-Glycerate <=> 2-Hydroxy-3-oxopropanoate. D-Glycerate + NADP+ <=> 2-Hydroxy-3-oxopropanoate + NADPH + H+ (R01747, EC 1.1.1.60). Catalysed by 2-hydroxy-3-oxopropionate reductase: BXU06_09875.
D-Glycerate => 2-Phospho-D-glycerate. D-Glycerate + ATP <=> 2-Phospho-D-glycerate + ADP (R08572, EC 2.7.1.165). Catalysed by glycerate 2-kinase: BXU06_13775.
Acetate => Acetyl-CoA. ATP + Acetate + CoA <=> AMP + Diphosphate + Acetyl-CoA (R00235, EC 6.2.1.1). Catalysed by acetyl-CoA synthetase: BXU06_06255.
N-Formylderivatives => Formate. 10-Formyltetrahydrofolate + H2O <=> Formate + Tetrahydrofolate (R00944, EC 3.5.1.10). Catalysed by formyltetrahydrofolate deformylase: BXU06_01840, BXU06_10400.

[Modules complete in this genome]
Glyoxylate cycle (M00012)
Glycine cleavage system (M00621)
